L-arabinose degradation via L-ribulose in Adhaeribacter swui

Class: Carbohydrate degradation. Proteins placed by automatic annotation (unreviewed entries).

Sub-pathway: D-xylulose 5-phosphate from L-arabinose (bacterial route)
Step 1 of 3: L-arabinose isomerase (EC 5.3.1.4). Genes: araA (HUW51_23120, A0A7G7GE74)
  beta-L-arabinopyranose = L-ribulose [RHEA:14821]
Step 2 of 3: ribulokinase (EC 2.7.1.16). Genes: HUW51_23135 (A0A7G7GE77)
  L-ribulose + ATP = L-ribulose 5-phosphate + ADP + H(+) [RHEA:22072]
